Organism: Allium sativum
Source: MapMan bin assignment (PLAZA 5.0)

Genes assigned to this bin (1):
- Asa4G05963

MapMan bin: Vesicle trafficking > post-Golgi trafficking > clathrin coated vesicle (CCV) machinery > AP-4 vacuole cargo adaptor complex > small subunit sigma (AP4S)
Identifier: 22.3.1.5.4
Parent bin: Vesicle trafficking > post-Golgi trafficking > clathrin coated vesicle (CCV) machinery > AP-4 vacuole cargo adaptor complex
